EMBL GEMs Lactobacillus shenzhenensis LY 73: Aromatic Compound degradation
Organism: Lactobacillus shenzhenensis LY 73
4 reactions and 1 gene.
The model file names no subsystems; reactions are grouped by the subsystem or pathway that their identifiers have in BiGG, VMH, KEGG or MetaCyc, so a group may be only a fragment of its pathway.

1. Benzoylsuccinyl-CoA thiolase (BSCT)
   CoA + 4 H+ + O-Succinylbenzoyl-CoA ⇌ Succinyl-CoA + Benzoyl-CoA  (cytosol)

2. Benzyl alcohol dehydrogenase (BZALDH), EC 1.1.1.90
   NAD+ + Benzyl alcohol ⇌ H+ + NADH + Benzaldehyde  (cytosol)
   Genes: WP_022530959.1

3. Benzaldehyde dehydrogenase (BZDH), EC 1.2.1.29
   H2O + NAD+ + Benzaldehyde → 2 H+ + NADH + Benzoate  (cytosol)

4. Benzoate CoA ligase (BCOALIG), EC 6.2.1.25
   ATP + CoA + 4 H+ + Benzoate → AMP + Diphosphate + Benzoyl-CoA  (cytosol)